# Pantothenate and CoA biosynthesis - Exiguobacterium mexicanum
KEGG pathway emex00770
Organism: Exiguobacterium mexicanum (Prokaryotes > Bacteria > Bacilli > Exiguobacterium)
The steps and any description are KEGG's general ones. This genome's genes are matched to them by orthology.
Only part of this genome's gene assignments is listed here.
Class: Metabolism > Metabolism of cofactors and vitamins

## Pantothenate biosynthesis, valine/L-aspartate => pantothenate (module M00119, complete in this genome)
Step 1: L-Valine <=> 3-Methyl-2-oxobutanoic acid. Reaction R01214.
Step 2: 3-Methyl-2-oxobutanoic acid => 2-Dehydropantoate. 5,10-Methylenetetrahydrofolate + 3-Methyl-2-oxobutanoic acid + H2O <=> Tetrahydrofolate + 2-Dehydropantoate (R01226, EC 2.1.2.11). Catalysed by 3-methyl-2-oxobutanoate hydroxymethyltransferase: panB (ACNOIU_08915).
Step 3: 2-Dehydropantoate <=> (R)-Pantoate. Reaction R02472.
Step 4: New starting compound: L-Aspartate => beta-Alanine. L-Aspartate <=> beta-Alanine + CO2 (R00489, EC 4.1.1.11). Catalysed by aspartate 1-decarboxylase: panD (ACNOIU_08905).
Step 5: (R)-Pantoate + beta-Alanine => Pantothenate. ATP + (R)-Pantoate + beta-Alanine <=> AMP + Diphosphate + Pantothenate (R02473, EC 6.3.2.1). Catalysed by pantoate--beta-alanine ligase: panC (ACNOIU_08910).

## Further reactions
- Pantetheine 4'-phosphate <=> Dephospho-CoA. ATP + Pantetheine 4'-phosphate <=> Diphosphate + Dephospho-CoA (R03035, EC 2.7.7.3). Catalysed by pantetheine-phosphate adenylyltransferase: coaD (ACNOIU_09885).
- 3-Aminopropanal => beta-Alanine. 3-Aminopropanal + NAD+ + H2O <=> beta-Alanine + NADH + H+ (R00904, EC 1.2.1.3). Catalysed by aldehyde dehydrogenase (NAD+): ACNOIU_12350.
- CoA + Apo-[acyl-carrier protein] => Acyl-carrier protein + Adenosine 3',5'-bisphosphate. CoA + Apo-[acyl-carrier protein] <=> Adenosine 3',5'-bisphosphate + Acyl-carrier protein (R01625, EC 2.7.8.7). Catalysed by holo-[acyl-carrier protein] synthase: acpS (ACNOIU_13725).

## Modules complete in this genome
- Pantothenate biosynthesis, valine/L-aspartate => pantothenate (M00119)
- Coenzyme A biosynthesis, pantothenate => CoA (M00120)
